Drug metabolism in Oreochromis niloticus (part 2 of 4)
Subsystem of 8128 (GEMsforTrophicLevels), a genome-scale metabolic model of Oreochromis niloticus. It holds 530 reactions and 95 genes.

131. 6-epi-pravastatin exit into portal blood
   6-epipravastatin [cytosol] <=> 6-epipravastatin [extracellular]
   Evidence: PMID 11192473

132. uptake of atorvastatin-lactone into hepatocytes
   HCO3- [cytosol] + atorvastatin-lactone [extracellular] <=> HCO3- [extracellular] + atorvastatin-lactone [cytosol]
   Genes: slco2b1
   Evidence: PMID 21942630

133. passive diffusion of atorvastatin lactone into hepatocytes
   atorvastatin-lactone [extracellular] <=> atorvastatin-lactone [cytosol]
   Evidence: PMID 21710988, 14531725

134. ATVLACitr
   atorvastatin-lactone [cytosol] <=> atorvastatin-lactone [endoplasmic reticulum]

135. oxidation of atorvastatin lactone to 2-hydroxy-atorvastatin-lactone in hepatocytes, EC 1.14.13.-, 1.14.14.1
   H+ + NADPH + O2 + atorvastatin-lactone => H2O + NADP+ + 2-hydroxy-atorvastatin-lactone / ortho-hydroxy-atorvastatin lactone  (endoplasmic reticulum)
   Genes: ENSONIG00000001039 or LOC100703674 or ENSONIG00000003231 or LOC100700506 or ENSONIG00000034059 or LOC100702245 or LOC100700772
   Evidence: PMID 14531725, 9804052, 12036392, 15998357, 16388406, 18720283

136. glucuronidation of 2-hydroxy-atorvastatin-lactone in hepatocytes, EC 2.4.1.17
   UDP-glucuronate + 2-hydroxy-atorvastatin-lactone / ortho-hydroxy-atorvastatin lactone => H+ + UDP + 2-hydroxy-atorvastatin-lactone-glucuronide  (endoplasmic reticulum)
   Genes: ENSONIG00000004624 or ENSONIG00000010731 or ENSONIG00000010735 or ENSONIG00000020570 or LOC100707235 or LOC100699344 or ENSONIG00000021087 or LOC109196241 or ENSONIG00000027491 or ENSONIG00000027852 or LOC100708034 or ENSONIG00000029855 or ENSONIG00000030092 or LOC100708305 or ENSONIG00000033191 or LOC102077549 or LOC112841630 or ENSONIG00000034086 or LOC112841656 or LOC109204527 or ENSONIG00000037642 or ENSONIG00000037955 or ENSONIG00000038341 or ENSONIG00000038601 or ENSONIG00000040042 or LOC109204569 or LOC102077353 or ENSONIG00000040648 or LOC106098479
   Evidence: PMID 17470524, 16258024

137. 2HATVLACGLUCitr
   2-hydroxy-atorvastatin-lactone-glucuronide [endoplasmic reticulum] <=> 2-hydroxy-atorvastatin-lactone-glucuronide [cytosol]

138. oxidation of atorvastatin lactone to 4-hydroxy-atorvastatin-lactone in hepatocytes, EC 1.14.13.-, 1.14.14.1
   H+ + NADPH + O2 + atorvastatin-lactone => H2O + NADP+ + 4-hydroxy-atorvastatin-lactone / para-hydroxy-atorvastatin lactone  (endoplasmic reticulum)
   Genes: ENSONIG00000001039 or LOC100703674 or ENSONIG00000003231 or LOC100700506 or ENSONIG00000034059 or LOC100702245 or LOC100700772
   Evidence: PMID 14531725, 9804052, 12036392, 15998357, 16388406, 18720283

139. glucuronidation of atorvastatin lactone to atorvastain lactone ether glucuronide (G3) in hepatocytes, EC 2.4.1.17
   UDP-glucuronate + atorvastatin-lactone => H+ + UDP + atorvastatin-lactone-ether-glucuronide / G3  (endoplasmic reticulum)
   Genes: LOC100534482 or ENSONIG00000004624 or ENSONIG00000010731 or ENSONIG00000010735 or ENSONIG00000015663 or ENSONIG00000020570 or LOC100707235 or LOC100699344 or ENSONIG00000021087 or LOC109196241 or ENSONIG00000027491 or ENSONIG00000027852 or LOC100708034 or ENSONIG00000029855 or ENSONIG00000030092 or LOC100708305 or ENSONIG00000033191 or LOC102077549 or LOC112841630 or ENSONIG00000034086 or LOC112841656 or LOC109204527 or ENSONIG00000037642 or ENSONIG00000037955 or ENSONIG00000038341 or ENSONIG00000038601 or ENSONIG00000040042 or LOC109204569 or LOC102077353 or ENSONIG00000040648 or ENSONIG00000042403 or LOC106098479
   Evidence: PMID 17470524

140. spontaneous conversion of atorvastain lactone ether glucuronide (G3) to atorvastatin-lactone in hepatocytes
   H2O + atorvastatin-lactone-ether-glucuronide / G3 => glucuronate + atorvastatin-lactone  (endoplasmic reticulum)
   Evidence: PMID 17470524

141. uptake of fluvastatin by enterocytes
   HCO3- [cytosol] + fluvastatin [extracellular] <=> HCO3- [extracellular] + fluvastatin [cytosol]
   Genes: slco2b1

142. efflux of fluvastatin into bile for excretion into faeces
   ATP [cytosol] + H2O [cytosol] + fluvastatin [cytosol] => ADP [cytosol] + H+ [cytosol] + Pi [cytosol] + fluvastatin [extracellular]
   Evidence: PMID 16046661, 16026004, 11368292

143. efflux of fluvastatin from enterocytes into portal blood
   fluvastatin [cytosol] <=> fluvastatin [extracellular]
   Evidence: PMID 11368292

144. threo isomer formation of fluvastatin
   fluvastatin => threo-isomer of fluvastain  (cytosol)
   Evidence: PMID 8104114

145. exit of threo-isomer of fluvastain into hepatic vein for excretion in urine
   threo-isomer of fluvastain [cytosol] <=> threo-isomer of fluvastain [extracellular]
   Evidence: PMID 8104114, 11368292

146. FVSitx
   fluvastatin [cytosol] <=> fluvastatin [peroxisome]

147. formation of deoxy-fluvastatin-dinor, EC 1.3.3.6, 4.2.1.17, 1.1.1.35, 2.3.1.16
   CoA + H2O + NAD+ + fluvastatin => acetyl-CoA + H+ + H2O2 + NADH + deoxy-fluvastatin-dinor  (peroxisome)
   Genes: hsd17b4 or acox1 or ehhadh
   Evidence: PMID 9804052, 8104114

148. DEOXFVSitx
   deoxy-fluvastatin-dinor [cytosol] <=> deoxy-fluvastatin-dinor [peroxisome]

149. FVSCOAhc
   ATP + CoA + fluvastatin => AMP + PPi + fluvastatin-CoA form  (cytosol)

150. FVSCOAitx
   fluvastatin-CoA form [cytosol] <=> fluvastatin-CoA form [peroxisome]

151. beta oxidation (4 cycles) & CYP oxidation of fluvastatin-CoA to des-isoproylpropionic-acid-fluvastatin-CoA in hepatocytes, EC 1.3.3.6, 4.2.1.17, 1.1.1.35, 2.3.1.16, 1.14.13.-
   4 CoA + 2 H2O + 4 NAD+ + NADPH + 2 O2 + fluvastatin-CoA form => 4 acetyl-CoA + 3 H+ + 2 H2O2 + 4 NADH + NADP+ + des-isoproylpropionic-acid-fluvastatin-CoA  (peroxisome)
   Genes: hsd17b4 or acox1 or ehhadh
   Evidence: PMID 9804052, 8104114

152. PROFVSCOAitx
   des-isoproylpropionic-acid-fluvastatin-CoA [peroxisome] <=> des-isoproylpropionic-acid-fluvastatin-CoA [cytosol]

153. thioesterase/ hydrolase for release of des-isoproylpropionic-acid-fluvastatin in hepatocytes
   H2O + 2 SAM + des-isoproylpropionic-acid-fluvastatin-CoA => CoA + 2 H+ + 2 SAH + des-isoproylpropionic-acid-fluvastatin  (cytosol)
   Evidence: PMID 9804052, 8104114

154. exit of des-isoproylpropionic-acid-fluvastatin into hepatic vein
   des-isoproylpropionic-acid-fluvastatin [cytosol] <=> des-isoproylpropionic-acid-fluvastatin [extracellular]
   Evidence: PMID 8104114, 11368292

155. FVSitr
   fluvastatin [cytosol] <=> fluvastatin [endoplasmic reticulum]

156. oxidation of fluvastatin to 5-hydroxy-fluvastatin in hepatocytes, EC 1.14.13.-, 1.14.14.1
   H+ + NADPH + O2 + fluvastatin => H2O + NADP+ + 5-hydroxy-fluvastatin  (endoplasmic reticulum)
   Genes: ENSONIG00000001039 or LOC100703674 or ENSONIG00000003231 or LOC100700506 or ENSONIG00000034059 or LOC100702245 or LOC100700772
   Evidence: PMID 10064574, 11368292, 8104114, 9804052

157. glucuronidation of 5-hydroxy-fluvastatin
   UDP-glucuronate + 5-hydroxy-fluvastatin => H+ + UDP + 5-hydroxy-fluvastatin-glucuronide  (endoplasmic reticulum)
   Evidence: PMID 8104114

158. 5OHFVSGLUitr
   5-hydroxy-fluvastatin-glucuronide [cytosol] <=> 5-hydroxy-fluvastatin-glucuronide [endoplasmic reticulum]

159. glucuronidation of 6-hydroxy-fluvastatin
   UDP-glucuronate + 5-hydroxy-fluvastatin => H+ + UDP + 6-hydroxy-fluvastatin-glucuronide  (endoplasmic reticulum)
   Evidence: PMID 8104114

160. 6OHFVSGLUitr
   6-hydroxy-fluvastatin-glucuronide [cytosol] <=> 6-hydroxy-fluvastatin-glucuronide [endoplasmic reticulum]

161. 5OHFVSitr
   5-hydroxy-fluvastatin [endoplasmic reticulum] <=> 5-hydroxy-fluvastatin [cytosol]

162. efflux of 5-hydroxy-fluvastatin into bile for excretion into faeces
   ATP [cytosol] + H2O [cytosol] + 5-hydroxy-fluvastatin [cytosol] => ADP [cytosol] + H+ [cytosol] + Pi [cytosol] + 5-hydroxy-fluvastatin [extracellular]
   Evidence: PMID 16046661, 16026004, 11368292

163. glucuronidation of fluvastatin
   UDP-glucuronate + fluvastatin => H+ + UDP + fluvstatin-glucuronide  (endoplasmic reticulum)
   Evidence: PMID 15801541, 11950779, 8104114

164. spontaneous conversion of glucuronide to trans-lactone-fluvastatin in hepatocytes
   fluvstatin-glucuronide => glucuronate + trans-lactone-fluvastatin  (endoplasmic reticulum)
   Evidence: PMID 15801541, 11950779, 8104114

165. hydrolysis of lactone to fluvastatin in hepatocytes
   H2O + trans-lactone-fluvastatin => fluvastatin  (endoplasmic reticulum)
   Evidence: PMID 15801541, 11950779, 8104114

166. TLACFVSitr
   trans-lactone-fluvastatin [endoplasmic reticulum] <=> trans-lactone-fluvastatin [cytosol]

167. exit of trans-lactone-fluvastatin into hepatic vein for excretion in urine
   trans-lactone-fluvastatin [cytosol] <=> trans-lactone-fluvastatin [extracellular]
   Evidence: PMID 8104114, 11368292

168. uptake of pitavastatin by enterocytes
   HCO3- [cytosol] + pitavastatin [extracellular] <=> HCO3- [extracellular] + pitavastatin [cytosol]
   Genes: slco2b1

169. uptake of pravastatin by enterocytes
   HCO3- [cytosol] + pravastatin [extracellular] <=> HCO3- [extracellular] + pravastatin [cytosol]
   Genes: slco2b1
   Evidence: PMID 12724351

170. uptake of rosuvastatin by enterocytes
   HCO3- [cytosol] + rosuvastatin [extracellular] <=> HCO3- [extracellular] + rosuvastatin [cytosol]
   Genes: slco2b1

171. uptake of torasemide into enterocytes via antiport
   HCO3- [cytosol] + Torasemide [extracellular] <=> HCO3- [extracellular] + Torasemide [cytosol]

172. efflux of Torasemide into hepatic vein
   chloride [extracellular] + Torasemide [cytosol] <=> chloride [cytosol] + Torasemide [extracellular]
   Evidence: PMID 9474471, 16934049, 10919840

173. uptake of Losartan-E3174 into hepatocytes
   chloride [cytosol] + Losartan-E3174/ losartan-M6 [extracellular] <=> chloride [extracellular] + Losartan-E3174/ losartan-M6 [cytosol]
   Evidence: PMID 12024214

174. uptake of Losartan-E3174 into hepatocytes via diffusion
   Losartan-E3174/ losartan-M6 [extracellular] <=> Losartan-E3174/ losartan-M6 [cytosol]
   Evidence: PMID 16029066

175. LST4EXPitr
   Losartan-E3174/ losartan-M6 [endoplasmic reticulum] <=> Losartan-E3174/ losartan-M6 [cytosol]

176. uptake of Losartan-N2-glucuronide / Losartan-M7 into hepatocytes
   chloride [cytosol] + Losartan-N2-glucuronide / Losartan-M7 [extracellular] <=> chloride [extracellular] + Losartan-N2-glucuronide / Losartan-M7 [cytosol]
   Evidence: PMID 12024214

177. uptake of Losartan-N2-glucuronide / Losartan-M7 into hepatocytes via diffusion
   Losartan-N2-glucuronide / Losartan-M7 [extracellular] <=> Losartan-N2-glucuronide / Losartan-M7 [cytosol]
   Evidence: PMID 16029066

178. LSTNM7itr
   Losartan-N2-glucuronide / Losartan-M7 [endoplasmic reticulum] <=> Losartan-N2-glucuronide / Losartan-M7 [cytosol]

179. uptake of losartan via antiport into enterocytes
   chloride [cytosol] + Losartan [extracellular] <=> chloride [extracellular] + Losartan [cytosol]
   Evidence: PMID 12024214

180. uptake of losartan via diffusion into enterocytes
   Losartan [extracellular] <=> Losartan [cytosol]
   Evidence: PMID 10725273, 18824524

181. LSTNitr
   Losartan [cytosol] <=> Losartan [endoplasmic reticulum]

182. oxidation of losartan to active metabolite EXP3174 (M6) in hepatocytes, EC 1.14.13.-
   O2 + Losartan => H+ + H2O + Losartan-E3174/ losartan-M6  (endoplasmic reticulum)
   Genes: ENSONIG00000001039 or LOC100703674 or ENSONIG00000003231 or LOC100700506 or ENSONIG00000034059 or LOC100702245 or LOC100700772
   Evidence: PMID 16029066, 7736913, 1352222, 8529329, 7736926, 11408373

183. glucuronidation of losartan-M6 to losartan-M4 in hepatocytes
   UDP-glucuronate + Losartan-E3174/ losartan-M6 => UDP + Losartan-M4 (glucuronide derivative)  (endoplasmic reticulum)
   Evidence: PMID 16029066, 1352222, 18378273

184. LSTNM4itr
   Losartan-M4 (glucuronide derivative) [cytosol] <=> Losartan-M4 (glucuronide derivative) [endoplasmic reticulum]

185. formation of losartan-N1-glucuronide in hepatocytes, EC 2.4.1.17
   UDP-glucuronate + Losartan => UDP + Losartan-N1-glucuronide  (endoplasmic reticulum)
   Genes: ENSONIG00000004624 or ENSONIG00000010731 or ENSONIG00000010735 or ENSONIG00000020570 or LOC100707235 or LOC100699344 or ENSONIG00000021087 or LOC109196241 or ENSONIG00000027491 or ENSONIG00000027852 or LOC100708034 or ENSONIG00000029855 or ENSONIG00000030092 or LOC100708305 or ENSONIG00000033191 or LOC102077549 or LOC112841630 or ENSONIG00000034086 or LOC112841656 or LOC109204527 or ENSONIG00000037642 or ENSONIG00000037955 or ENSONIG00000038341 or ENSONIG00000038601 or ENSONIG00000040042 or LOC109204569 or LOC102077353 or ENSONIG00000040648 or LOC106098479
   Evidence: PMID 18378273

186. LSTN1GLUCitr
   Losartan-N1-glucuronide [cytosol] <=> Losartan-N1-glucuronide [endoplasmic reticulum]

187. oxidation of losartan to Losartan-M1 in hepatocytes, EC 1.14.13.-
   H+ + NADPH + O2 + Losartan => H2O + NADP+ + Losartan-M1  (endoplasmic reticulum)
   Genes: ENSONIG00000001039 or LOC100703674 or ENSONIG00000003231 or LOC100700506 or ENSONIG00000034059 or LOC100702245 or LOC100700772
   Evidence: PMID 16029066, 1352222, 18378273

188. LSTNM1itr
   Losartan-M1 [cytosol] <=> Losartan-M1 [endoplasmic reticulum]

189. oxidation of losartan to Losartan-M2 in hepatocytes, EC 1.14.13.-
   H+ + NADPH + O2 + Losartan => H2O + NADP+ + Losartan-M2  (endoplasmic reticulum)
   Genes: ENSONIG00000001039 or LOC100703674 or ENSONIG00000003231 or LOC100700506 or ENSONIG00000034059 or LOC100702245 or LOC100700772
   Evidence: PMID 16029066, 1352222, 18378273

190. LSTNM2itr
   Losartan-M2 [cytosol] <=> Losartan-M2 [endoplasmic reticulum]

191. oxidation of losartan to Losartan-M5 in hepatocytes, EC 1.14.13.-
   H+ + NADPH + O2 + Losartan => H2O + NADP+ + Losartan-M5  (endoplasmic reticulum)
   Genes: ENSONIG00000001039 or LOC100703674 or ENSONIG00000003231 or LOC100700506 or ENSONIG00000034059 or LOC100702245 or LOC100700772
   Evidence: PMID 16029066, 1352222, 18378273

192. LSTNM5itr
   Losartan-M5 [cytosol] <=> Losartan-M5 [endoplasmic reticulum]

193. glucuronidation of losartan to losartan-M7/Losartan-N2-glucuronide in hepatocytes, EC 2.4.1.17
   UDP-glucuronate + Losartan => UDP + Losartan-N2-glucuronide / Losartan-M7  (endoplasmic reticulum)
   Genes: LOC100534482 or ENSONIG00000004624 or ENSONIG00000010731 or ENSONIG00000010735 or ENSONIG00000015663 or ENSONIG00000020570 or LOC100707235 or LOC100699344 or ENSONIG00000021087 or LOC109196241 or ENSONIG00000027491 or ENSONIG00000027852 or LOC100708034 or ENSONIG00000029855 or ENSONIG00000030092 or LOC100708305 or ENSONIG00000033191 or LOC102077549 or LOC112841630 or ENSONIG00000034086 or LOC112841656 or LOC109204527 or ENSONIG00000037642 or ENSONIG00000037955 or ENSONIG00000038341 or ENSONIG00000038601 or ENSONIG00000040042 or LOC109204569 or LOC102077353 or ENSONIG00000040648 or ENSONIG00000042403 or LOC106098479
   Evidence: PMID 16029066, 1352222, 18378273

194. efflux of Torasemide-M1 into hepatic vein
   chloride [extracellular] + Torasemide-M1 [cytosol] <=> chloride [cytosol] + Torasemide-M1 [extracellular]
   Evidence: PMID 9474471, 16934049, 10919840

195. efflux of Torasemide-M3 into hepatic vein
   chloride [extracellular] + Torasemide-M3 [cytosol] <=> chloride [cytosol] + Torasemide-M3 [extracellular]
   Evidence: PMID 9474471, 16934049, 10919840

196. efflux of Torasemide-M5 into hepatic vein
   chloride [extracellular] + Torasemide-M5 [cytosol] <=> chloride [cytosol] + Torasemide-M5 [extracellular]
   Evidence: PMID 9474471, 16934049, 10919840

197. uptake of torasemide into hepatocytes via OAT1
   AKG [cytosol] + Na+ [extracellular] + Torasemide [extracellular] <=> AKG [extracellular] + Na+ [cytosol] + Torasemide [cytosol]
   Genes: si:dkey-166k12.1 or slc22a4 or oatx or si:dkey-119m7.4
   Evidence: PMID 15039295, 16934049, 15592327, 10919840

198. uptake of torasemide into enterocytes via diffusion
   Torasemide [extracellular] <=> Torasemide [cytosol]

199. TMDitr
   Torasemide [cytosol] <=> Torasemide [endoplasmic reticulum]

200. hydroxylation of torasemide to torasemide-M3 in hepatocytes
   H+ + NADPH + O2 + Torasemide => H2O + NADP+ + Torasemide-M3  (endoplasmic reticulum)
   Evidence: PMID 7891318, 9474471, 15592327, 16969365, 19442083

201. TMDM3itr
   Torasemide-M3 [cytosol] <=> Torasemide-M3 [endoplasmic reticulum]

202. efflux of rosuvastatin by BCRP from the enterocytes into lumen
   ATP [cytosol] + H2O [cytosol] + rosuvastatin [cytosol] => ADP [cytosol] + H+ [cytosol] + Pi [cytosol] + rosuvastatin [extracellular]
   Genes: abcg2b
   Evidence: PMID 23140240

203. exit of rosuvastatin into hepatic vein
   rosuvastatin [cytosol] <=> rosuvastatin [extracellular]
   Evidence: PMID 11256847, 14693307

204. RSVitr
   rosuvastatin [cytosol] <=> rosuvastatin [endoplasmic reticulum]

205. glucuronidation of rosuvastatin in hepatocytes
   2 UDP-glucuronate + rosuvastatin => 2 UDP + rosuvastatin-glucuronide  (endoplasmic reticulum)
   Evidence: PMID 14693307, 11256847, 22108655

206. spontaneous conversion to rosuvastatin-5S-lactone in hepatocytes
   rosuvastatin-glucuronide => 2 glucuronate + rosuvastatin-5S-lactone  (endoplasmic reticulum)
   Evidence: PMID 14693307, 11256847, 22108655, 11950779, 15801541

207. RSVLACitr
   rosuvastatin-5S-lactone [cytosol] <=> rosuvastatin-5S-lactone [endoplasmic reticulum]

208. beta-glucuronidase of rosuvastatin-glucuronide in hepatocytes
   2 H2O + rosuvastatin-glucuronide => 2 glucuronate + 2 H+ + rosuvastatin  (endoplasmic reticulum)
   Evidence: PMID 14693307, 11256847, 22108655, 11950779, 15801541

209. isomerization of pravastatin to 3-alpha-iso-pravastatin in hepatocytes
   pravastatin => 3-alpha-iso-pravastatin  (cytosol)
   Evidence: PMID 9929499, 1680649, 11192473, 9804052

210. isomerization of pravastatin to 6-epi-pravastatin in hepatocytes
   pravastatin => 6-epipravastatin  (cytosol)
   Evidence: PMID 9929499, 1680649, 11192473, 9804052

211. pravastatin efflux into lumen for excretion into feces
   ATP [cytosol] + H2O [cytosol] + pravastatin [cytosol] => ADP [cytosol] + H+ [cytosol] + Pi [cytosol] + pravastatin [extracellular]
   Genes: abcg2b
   Evidence: PMID 17177112

212. uptake of pravastatin by enterocytes via proton coupled mechanism
   H+ [extracellular] + pravastatin [extracellular] <=> H+ [cytosol] + pravastatin [cytosol]
   Evidence: PMID 11192473, 1680649

213. pravastatin exit into portal blood
   pravastatin [cytosol] <=> pravastatin [extracellular]
   Evidence: PMID 11192473

214. PVSitr
   pravastatin [cytosol] <=> pravastatin [endoplasmic reticulum]

215. conversion of pravastatin to 3-alpha-5-beta-dihydroxy pravastatin in entercoytes, EC 1.14.13.-
   H+ + 2 NADPH + 2 O2 + pravastatin => 2 H2O + 2 NADP+ + 3'-alpha,5'beta-dihydroxy-pravastatin / 3'-alpha5'beta6'beta-trihydroxy pravastatin  (endoplasmic reticulum)
   Genes: ENSONIG00000001039 or LOC100703674 or ENSONIG00000003231 or LOC100700506 or ENSONIG00000034059 or LOC100702245 or LOC100700772
   Evidence: PMID 9929499, 1680649, 9804052, 11192473

216. oxidation of pravastatin to 3-hydroxy pravastatin in hepatocytes, EC 1.14.13.-, 1.14.13.30
   H+ + NADPH + O2 + pravastatin => H2O + NADP+ + 3'-S-hydroxy-pravastatin  (endoplasmic reticulum)
   Genes: ENSONIG00000001039 or LOC100703674 or ENSONIG00000003231 or LOC100700506 or ENSONIG00000016189 or ENSONIG00000034059 or LOC100702245 or LOC100700772
   Evidence: PMID 9929499, 1680649, 9804052, 11192473

217. oxidation of pravastatin to desacyl pravastatin in hepatocytes, EC 1.14.13.-
   6 H+ + NADPH + 5 SAH + pravastatin => 2 H2O + NADP+ + 5 SAM + desacyl dehydro-pravastatin  (endoplasmic reticulum)
   Genes: ENSONIG00000001039 or LOC100703674 or ENSONIG00000003231 or LOC100700506 or ENSONIG00000034059 or LOC100702245 or LOC100700772
   Evidence: PMID 9929499, 1680649, 9804052, 11192474

218. DSPVSitr
   desacyl dehydro-pravastatin [endoplasmic reticulum] <=> desacyl dehydro-pravastatin [cytosol]

219. efflux of desacyl dehydro-pravastatin into bile
   ATP [cytosol] + H2O [cytosol] + desacyl dehydro-pravastatin [cytosol] => ADP [cytosol] + H+ [cytosol] + Pi [cytosol] + desacyl dehydro-pravastatin [extracellular]
   Genes: abcg2b or abcb11b
   Evidence: PMID 16714062, 17177112

220. exit of desacyl dehydro-pravastatin into hepatic vein
   desacyl dehydro-pravastatin [cytosol] <=> desacyl dehydro-pravastatin [extracellular]
   Evidence: PMID 1680649, 11192473, 9804052, 16714062, 18563955

221. glucuronidation of pravastatin in hepatocytes
   UDP-glucuronate + pravastatin => H+ + UDP + pravastatin glucuronide  (endoplasmic reticulum)
   Evidence: PMID 1680649, 11950779

222. PVSGLUCitr
   pravastatin glucuronide [endoplasmic reticulum] <=> pravastatin glucuronide [cytosol]

223. efflux of pravastatin glucuronide into bile
   ATP [cytosol] + H2O [cytosol] + pravastatin glucuronide [cytosol] => ADP [cytosol] + H+ [cytosol] + Pi [cytosol] + pravastatin glucuronide [extracellular]
   Genes: abcg2b or abcb11b
   Evidence: PMID 16714062, 17177112

224. exit of pravastatin glucuronide into hepatic vein
   pravastatin glucuronide [cytosol] <=> pravastatin glucuronide [extracellular]
   Evidence: PMID 1680649, 11192473, 9804052, 16714062, 18563955

225. formation of triol metabolite of pravastatin in hepatocytes, EC 1.14.13.-
   2 H+ + 2 NADPH + 2 O2 + pravastatin => H2O2 + 2 NADP+ + triol metabolite of pravastatin  (endoplasmic reticulum)
   Genes: ENSONIG00000001039 or LOC100703674 or ENSONIG00000003231 or LOC100700506 or ENSONIG00000034059 or LOC100702245 or LOC100700772
   Evidence: PMID 9929499, 1680649, 9804052, 11192474

226. oxidation of triol metabolite to 3-keto-5,6,-dihydroxy-pravastatin in hepatocytes, EC 1.14.13.-
   H+ + NADPH + O2 + triol metabolite of pravastatin => 2 H2O + NADP+ + 3-keto-5,6,-dihydroxy-pravastatin  (endoplasmic reticulum)
   Genes: ENSONIG00000001039 or LOC100703674 or ENSONIG00000003231 or LOC100700506 or ENSONIG00000034059 or LOC100702245 or LOC100700772
   Evidence: PMID 9929499, 1680649, 9804052, 11192474

227. 56DHPVSitr
   3-keto-5,6,-dihydroxy-pravastatin [endoplasmic reticulum] <=> 3-keto-5,6,-dihydroxy-pravastatin [cytosol]

228. efflux of 3-keto-5,6,-dihydroxy-pravastatin into bile
   ATP [cytosol] + H2O [cytosol] + 3-keto-5,6,-dihydroxy-pravastatin [cytosol] => ADP [cytosol] + H+ [cytosol] + Pi [cytosol] + 3-keto-5,6,-dihydroxy-pravastatin [extracellular]
   Genes: abcg2b or abcb11b
   Evidence: PMID 16714062, 17177112

229. exit of 3-keto-5,6,-dihydroxy-pravastatin into hepatic vein
   3-keto-5,6,-dihydroxy-pravastatin [cytosol] <=> 3-keto-5,6,-dihydroxy-pravastatin [extracellular]
   Evidence: PMID 1680649, 11192473, 9804052, 16714062, 18563955

230. TRIPVSitr
   triol metabolite of pravastatin [endoplasmic reticulum] <=> triol metabolite of pravastatin [cytosol]

231. efflux of triol metabolite of pravastatin into bile
   ATP [cytosol] + H2O [cytosol] + triol metabolite of pravastatin [cytosol] => ADP [cytosol] + H+ [cytosol] + Pi [cytosol] + triol metabolite of pravastatin [extracellular]
   Genes: abcg2b or abcb11b
   Evidence: PMID 16714062, 17177112

232. exit of triol metabolite of pravastatin into hepatic vein
   triol metabolite of pravastatin [cytosol] <=> triol metabolite of pravastatin [extracellular]
   Evidence: PMID 1680649, 11192473, 9804052, 16714062, 18563955

233. efflux of pitavastatin by BCRP from the enterocytes into lumen
   ATP [cytosol] + H2O [cytosol] + pitavastatin [cytosol] => ADP [cytosol] + H+ [cytosol] + Pi [cytosol] + pitavastatin [extracellular]
   Genes: abcg2b
   Evidence: PMID 23140240

234. efflux of pitavastatin from enterocytes into portal blood
   pitavastatin [cytosol] <=> pitavastatin [extracellular]
   Evidence: PMID 17721009, 17657716, 17086094

235. PTVSTitr
   pitavastatin [cytosol] <=> pitavastatin [endoplasmic reticulum]

236. glucuronidation of pitavastatin in hepatocytes, EC 2.4.1.17
   2 UDP-glucuronate + pitavastatin => 2 UDP + pitavastatin-glucuronide  (endoplasmic reticulum)
   Genes: LOC100534482 or ENSONIG00000004624 or ENSONIG00000010731 or ENSONIG00000010735 or ENSONIG00000015663 or ENSONIG00000020570 or LOC100707235 or LOC100699344 or ENSONIG00000021087 or LOC109196241 or ENSONIG00000027491 or ENSONIG00000027852 or LOC100708034 or ENSONIG00000029855 or ENSONIG00000030092 or LOC100708305 or ENSONIG00000033191 or LOC102077549 or LOC112841630 or ENSONIG00000034086 or LOC112841656 or LOC109204527 or ENSONIG00000037642 or ENSONIG00000037955 or ENSONIG00000038341 or ENSONIG00000038601 or ENSONIG00000040042 or LOC109204569 or LOC102077353 or ENSONIG00000040648 or ENSONIG00000042403 or LOC106098479
   Evidence: PMID 12519692, 15801541, 11950779

237. spontaneous conversion of glucuronide to lactone form of pitavastatin in hepatocytes
   pitavastatin-glucuronide => 2 glucuronate + pitavastatin-lactone  (endoplasmic reticulum)
   Evidence: PMID 12519692, 15801541, 11950779

238. hydrolysis of latone to free acid form of pitavastatin in hepatocytes, EC 3.1.1.2
   2 H2O + pitavastatin-lactone => 2 H+ + pitavastatin  (endoplasmic reticulum)
   Genes: LOC100710431 or LOC100710697
   Evidence: PMID 12519692, 15801541, 11950779

239. oxidation of pitavastatin to pitavastatin-M3 in hepatocytes, EC 1.14.13.-
   O2 + pitavastatin => 2 H2O + pitavastatin-M3  (endoplasmic reticulum)
   Genes: ENSONIG00000001039 or LOC100703674 or ENSONIG00000003231 or LOC100700506 or ENSONIG00000034059 or LOC100702245 or LOC100700772
   Evidence: PMID 12519692, 10077432

240. PTVSTM3itr
   pitavastatin-M3 [cytosol] <=> pitavastatin-M3 [endoplasmic reticulum]

241. PTVSTLACitr
   pitavastatin-lactone [endoplasmic reticulum] <=> pitavastatin-lactone [cytosol]

242. exit of pravastatin-lactone into hepatic vein
   pitavastatin-lactone [cytosol] <=> pitavastatin-lactone [extracellular]
   Evidence: PMID 12519692, 22356292

243. oxidation of atorvastatin acid to 4-hydroxy-atorvastatin-acid in hepatocytes, EC 1.14.13.-, 1.14.14.1
   H+ + NADPH + O2 + atorvastatin-acid => H2O + NADP+ + 4-hydroxy-atorvastatin-acid / para-hydroxy-atorvastatin acid  (endoplasmic reticulum)
   Genes: ENSONIG00000001039 or LOC100703674 or ENSONIG00000003231 or LOC100700506 or ENSONIG00000034059 or LOC100702245 or LOC100700772
   Evidence: PMID 14531725, 9804052, 12036392, 15998357, 16388406, 18720283

244. glucuronidation of atorvastatin to atorvastatin acyl glucuronide (G2) in hepatocytes, EC 2.4.1.17
   UDP-glucuronate + atorvastatin-acid => UDP + atorvastatin-acyl-glucuronide / G2  (endoplasmic reticulum)
   Genes: LOC100534482 or ENSONIG00000004624 or ENSONIG00000010731 or ENSONIG00000010735 or ENSONIG00000015663 or ENSONIG00000020570 or LOC100707235 or LOC100699344 or ENSONIG00000021087 or LOC109196241 or ENSONIG00000027491 or ENSONIG00000027852 or LOC100708034 or ENSONIG00000029855 or ENSONIG00000030092 or LOC100708305 or ENSONIG00000033191 or LOC102077549 or LOC112841630 or ENSONIG00000034086 or LOC112841656 or LOC109204527 or ENSONIG00000037642 or ENSONIG00000037955 or ENSONIG00000038341 or ENSONIG00000038601 or ENSONIG00000040042 or LOC109204569 or LOC102077353 or ENSONIG00000040648 or ENSONIG00000042403 or LOC106098479
   Evidence: PMID 17470524

245. spontaneous conversion of glucuronide (G2) to lactone form of atorvastatin
   atorvastatin-acyl-glucuronide / G2 => glucuronate + atorvastatin-lactone  (endoplasmic reticulum)
   Evidence: PMID 17470524

246. glucuronidation of atorvastatin to atorvastatin ether glucuronide (G1) in hepatocytes, EC 2.4.1.17
   2 UDP-glucuronate + atorvastatin-acid => 2 H+ + 2 UDP + atorvastatin-ether-glucuronide -G1  (endoplasmic reticulum)
   Genes: ENSONIG00000004624 or ENSONIG00000010731 or ENSONIG00000010735 or ENSONIG00000020570 or LOC100707235 or LOC100699344 or ENSONIG00000021087 or LOC109196241 or ENSONIG00000027491 or ENSONIG00000027852 or LOC100708034 or ENSONIG00000029855 or ENSONIG00000030092 or LOC100708305 or ENSONIG00000033191 or LOC102077549 or LOC112841630 or ENSONIG00000034086 or LOC112841656 or LOC109204527 or ENSONIG00000037642 or ENSONIG00000037955 or ENSONIG00000038341 or ENSONIG00000038601 or ENSONIG00000040042 or LOC109204569 or LOC102077353 or ENSONIG00000040648 or LOC106098479
   Evidence: PMID 17470524

247. spontaneous conversion of atorvastatin ether glucuronide (G1) to atorvastatin-acid
   2 H2O + atorvastatin-ether-glucuronide -G1 => 2 glucuronate + atorvastatin-acid  (endoplasmic reticulum)
   Evidence: PMID 17470524

248. release of S-carboxy ibuprofen glucuronide into hepatic vein
   S-carboxy ibuprofen glucuronide [cytosol] <=> S-carboxy ibuprofen glucuronide [extracellular]
   Evidence: PMID 9515184

249. release of R-carboxy ibuprofen into hepatic vein
   R-carboxy ibuprofen [cytosol] <=> R-carboxy ibuprofen [extracellular]
   Evidence: PMID 9515184

250. release of S-carboxy ibuprofen into hepatic vein
   S-carboxy ibuprofen [cytosol] <=> S-carboxy ibuprofen [extracellular]
   Evidence: PMID 9515184

251. oxidation of methyl-hydroxy-gliclazide to carboxy-gliclazide in hepatocytes
   O2 + Methyl-hydroxy-gliclazide => H+ + H2O + carboxy-gliclazide  (endoplasmic reticulum)
   Evidence: PMID 18204476, 1794262, 17517049, 8825191, 3984386

252. CRGLZitr
   carboxy-gliclazide [endoplasmic reticulum] <=> carboxy-gliclazide [cytosol]

253. excretion of carboxy-gliclazide into bile
   ATP [cytosol] + H2O [cytosol] + carboxy-gliclazide [cytosol] => ADP [cytosol] + H+ [cytosol] + Pi [cytosol] + carboxy-gliclazide [extracellular]
   Evidence: PMID 1794262

254. excretion of carboxy-gliclazide into hepatic vein
   carboxy-gliclazide [cytosol] <=> carboxy-gliclazide [extracellular]
   Evidence: PMID 8825191

255. uptake of cyclosporine by the enterocytes
   cyclosporine [extracellular] <=> cyclosporine [cytosol]
   Evidence: PMID 1540489

256. demethylation of cyclosporine to AM4N in hepatocytes
   H+ + SAH + cyclosporine => SAM + AM4N (cyclosporine)  (cytosol)
   Evidence: PMID 8361996, 2568911, 10503812

257. efflux of AM4N-cyclosporine into bile
   ATP [cytosol] + H2O [cytosol] + AM4N (cyclosporine) [cytosol] => ADP [cytosol] + H+ [cytosol] + Pi [cytosol] + AM4N (cyclosporine) [extracellular]
   Evidence: PMID 8361996, 8595701, 3276417, 1788988

258. efflux of AM4N (cyclosporine) into portal blood
   AM4N (cyclosporine) [cytosol] <=> AM4N (cyclosporine) [extracellular]
   Evidence: PMID 8849485, 1389941, 8361996, 8595701